Phosphatidylethanolamine biosynthesis in Fuscovulum blasticum DSM 2131

Class: Phospholipid metabolism. Proteins placed by automatic annotation (unreviewed entries).

Sub-pathway: phosphatidylethanolamine from CDP-diacylglycerol
Step 2 of 2: phosphatidylserine decarboxylase (EC 4.1.1.65). Genes: psd (C5F44_10115, A0A2T4J8W3)
  a 1,2-diacyl-sn-glycero-3-phospho-L-serine + H(+) = a 1,2-diacyl-sn-glycero-3-phosphoethanolamine + CO2 [RHEA:20828]
